Prmt8
Organism: Mus musculus (translated from human by orthology)
Modification: methylation
Protein name: Protein arginine N-methyltransferase 8

Substrates and sites (the sources may list a subunit or partner of the modifying enzyme):
Prmt8: Arg58 [dbPTM; PMID 17925405]; Arg73 [dbPTM; PMID 17925405]